Organism: Pradoshia eiseniae. Proteins placed by automatic annotation (unreviewed entries).

Sub-pathway: XMP from xanthine
Step 1 of 1: xanthine phosphoribosyltransferase (EC 2.4.2.22). Genes: xpt (CYL18_03530, A0A2S7N4F9)
  XMP + diphosphate = xanthine + 5-phospho-alpha-D-ribose 1-diphosphate [RHEA:10800]

Pathway: XMP biosynthesis via salvage pathway (purine metabolism) in Pradoshia eiseniae.
